Organism: Pseudomonas jilinensis. Proteins placed by automatic annotation (unreviewed entries).

Sub-pathway: KDO(2)-lipid A from CMP-3-deoxy-D-manno-octulosonate and lipid IV(A)
Step 3 of 4: Kdo2-lipid IVA acyltransferase (EC 2.3.1.241). Genes: lpxL (C2846_05655, A0A396SEH6)
  an alpha-Kdo-(2->4)-alpha-Kdo-(2->6)-lipid IVA + a fatty acyl-[ACP] = an alpha-Kdo-(2->4)-alpha-Kdo-(2->6)-(acyl)-lipid IVA + holo-[ACP] [RHEA:69396]

Not placed at a step:
Other members. Genes: acpP (C2846_02940, A0A396S0Y8)

Pathway: KDO(2)-lipid A biosynthesis (glycolipid biosynthesis) in Pseudomonas jilinensis.
